Organism: Microcella alkalica. Proteins placed by automatic annotation (unreviewed entries).

Member: aconitate hydratase (EC 4.2.1.3). Genes: FHX53_000575 (A0A839E3R5)
  citrate = D-threo-isocitrate [RHEA:10336]
Member: methylisocitrate lyase (EC 4.1.3.30). Genes: FHX53_001553 (A0A839E6B5)
  (2S,3R)-3-hydroxybutane-1,2,3-tricarboxylate = pyruvate + succinate [RHEA:16809]
Member: 3-isopropylmalate dehydratase (EC 4.2.1.33). Genes: leuC (FHX53_000132, A0A839E9Z2)
  (2R,3S)-3-isopropylmalate = (2S)-2-isopropylmalate [RHEA:32287]

Pathway: propanoate degradation (organic acid metabolism) in Microcella alkalica.
